Organism: Planoprotostelium fungivorum. Proteins placed by automatic annotation (unreviewed entries).

Sub-pathway: AMP from IMP
Step 1 of 2: adenylosuccinate synthase (EC 6.3.4.4). Genes: PROFUN_13535 (A0A2P6N3I3)
  IMP + L-aspartate + GTP = N(6)-(1,2-dicarboxyethyl)-AMP + GDP + phosphate + 2 H(+) [RHEA:15753]
Step 2 of 2: adenylosuccinate lyase (EC 4.3.2.2). Genes: PROFUN_06842 (A0A2P6NND0)
  (2S)-2-[5-amino-1-(5-phospho-beta-D-ribosyl)imidazole-4-carboxamido]succinate = 5-amino-1-(5-phospho-beta-D-ribosyl)imidazole-4-carboxamide + fumarate [RHEA:23920]
  N(6)-(1,2-dicarboxyethyl)-AMP = fumarate + AMP [RHEA:16853]

Pathway: AMP biosynthesis via de novo pathway (purine metabolism) in Planoprotostelium fungivorum.
